UMP biosynthesis via salvage pathway in Nocardia cyriacigeorgica GUH-2

Class: Pyrimidine metabolism. Proteins placed by automatic annotation (unreviewed entries).

Sub-pathway: UMP from uracil
Step 1 of 1: uracil phosphoribosyltransferase (EC 2.4.2.9). Genes: upp (NOCYR_1024, H6R2I2)
  UMP + diphosphate = 5-phospho-alpha-D-ribose 1-diphosphate + uracil [RHEA:13017]
